Organism: Dictyostelium discoideum

Inferred computationally, by protein orthology, from the curated human pathway; names of forms and residue numbers follow that pathway's proteins.

Steps in order:

Step 1. p-Y705-STAT3 dimerizes
2 Homologues of p-Y705-STAT3 → p-Y705-STAT3 dimer
Compartment: cytosol
Where:
  Homologues of p-Y705-STAT3 = any of phospho-dstA(1-770) {O4'-phospho-L-tyrosine at 705}, p-Y705-STAT3 (DDB_G0293846)(1-770), phospho-dstC(1-770) {O4'-phospho-L-tyrosine at 705}, p-Y705-STAT3 (DDB_G0290073)(1-770), p-Y705-STAT3 (DDB_G0279767)(1-770), phospho-dstB(1-770) {O4'-phospho-L-tyrosine at 705}, phospho-dstD(1-770) {O4'-phospho-L-tyrosine at 705}
  p-Y705-STAT3 (DDB_G0293846)(1-770): with O4'-phospho-L-tyrosine at 705
  p-Y705-STAT3 (DDB_G0290073)(1-770): with O4'-phospho-L-tyrosine at 705
  p-Y705-STAT3 (DDB_G0279767)(1-770): with O4'-phospho-L-tyrosine at 705
  p-Y705-STAT3 dimer = complex of 2 Homologues of p-Y705-STAT3
PMID: 18848449, 7510216, 21447371, 21098725, 12832402, 12554859, 7512451
Followed by: step 2

Step 2. p-Y705-STAT3 dimer translocates from cytosol to nucleoplasm
p-Y705-STAT3 dimer [cytosol] → p-Y705-STAT3 dimer [nucleoplasm]
PMID: 18848449, 24470978, 15919823, 12554859, 23434585, 7512451

Step 3. p-STAT3 dimerizes
2 Homologues of p-STAT3 → 2 x p-STAT3
Compartment: cytosol
Where:
  Homologues of p-STAT3 = any of phospho-dstA(2-770) {phosphorylated residue}, p-STAT3 (DDB_G0293846), phospho-dstC(2-770) {phosphorylated residue}, p-STAT3 (DDB_G0290073), p-STAT3 (DDB_G0279767), phospho-dstB(2-770) {phosphorylated residue}, phospho-dstD(2-770) {phosphorylated residue}
  p-STAT3 (DDB_G0293846): with phosphorylated residue
  p-STAT3 (DDB_G0290073): with phosphorylated residue
  p-STAT3 (DDB_G0279767): with phosphorylated residue
  2 x p-STAT3 = complex of 2 Homologues of p-STAT3
PMID: 10915797, 12626585, 12351624
Followed by: step 4

Step 4. p-STAT3 dimer translocates from cytosol to nucleoplasm
2 x p-STAT3 [cytosol] → 2xp-STAT3 [nucleoplasm]
Where:
  2xp-STAT3 = complex of 2 Homologues of p-STAT3
PMID: 12626585, 12351624

Step 5. p-STAT1 dimerizes
2 Homologues of p-STAT1 → 2 x p-STAT1
Compartment: cytosol
Where:
  Homologues of p-STAT1 = any of phospho-dstA(2-750) {phosphorylated residue}, p-STAT1 (DDB_G0293846), phospho-dstC(2-750) {phosphorylated residue}, p-STAT1 (DDB_G0290073), p-STAT1 (DDB_G0279767), phospho-dstB(2-750) {phosphorylated residue}, phospho-dstD(2-750) {phosphorylated residue}
  p-STAT1 (DDB_G0293846): with phosphorylated residue
  p-STAT1 (DDB_G0290073): with phosphorylated residue
  p-STAT1 (DDB_G0279767): with phosphorylated residue
  2 x p-STAT1 = complex of 2 Homologues of p-STAT1
PMID: 8830676, 12351624
Followed by: step 6

Step 6. stat1 translocates from the cytosol to the nucleoplasm
2 x p-STAT1 [cytosol] → 2 x p-STAT1 [nucleoplasm]
PMID: 9287210, 12351624

Participating genes (7): DDB_G0279767, DDB_G0290073, DDB_G0293846, dstA, dstB, dstC, dstD

Pathway: Interleukin-20 family signaling
Reactome R-DDI-8854691; GO: cytokine-mediated signaling pathway (GO:0019221)

Part of: Signaling by Interleukins

PMID: 25421700, 22802649, 27577879